L-arabinan degradation in Novosphingobium malaysiense

Class: Glycan metabolism. Proteins placed by automatic annotation (unreviewed entries).

Other members. Genes: LK12_18660 (A0A0B1ZL64)
